Thiamine diphosphate biosynthesis in Endobacter medicaginis

Class: Cofactor biosynthesis. Proteins placed by automatic annotation (unreviewed entries).

Sub-pathway: 4-methyl-5-(2-phosphoethyl)-thiazole from 5-(2-hydroxyethyl)-4-methylthiazole
Step 1 of 1: hydroxyethylthiazole kinase (EC 2.7.1.50). Genes: thiM (FHR90_001432, A0A839V256)
  5-(2-hydroxyethyl)-4-methylthiazole + ATP = 4-methyl-5-(2-phosphooxyethyl)-thiazole + ADP + H(+) [RHEA:24212]

Sub-pathway: thiamine phosphate from 4-amino-2-methyl-5-diphosphomethylpyrimidine and 4-methyl-5-(2-phosphoethyl)-thiazole
Step 1 of 1: thiamine phosphate synthase (EC 2.5.1.3). Genes: thiE (FHR90_001446, A0A839UZ31)
  2-[(2R,5Z)-2-carboxy-4-methylthiazol-5(2H)-ylidene]ethyl phosphate + 4-amino-2-methyl-5-(diphosphooxymethyl)pyrimidine + 2 H(+) = thiamine phosphate + CO2 + diphosphate [RHEA:47844]
  4-methyl-5-(2-phosphooxyethyl)-thiazole + 4-amino-2-methyl-5-(diphosphooxymethyl)pyrimidine + H(+) = thiamine phosphate + diphosphate [RHEA:22328]
  2-(2-carboxy-4-methylthiazol-5-yl)ethyl phosphate + 4-amino-2-methyl-5-(diphosphooxymethyl)pyrimidine + 2 H(+) = thiamine phosphate + CO2 + diphosphate [RHEA:47848]
Step 1 of 1: thiamine phosphate synthase (EC 2.5.1.3). Genes: thiE (FHR90_000773, A0A839V087)
  2-(2-carboxy-4-methylthiazol-5-yl)ethyl phosphate + 4-amino-2-methyl-5-(diphosphooxymethyl)pyrimidine + 2 H(+) = thiamine phosphate + CO2 + diphosphate [RHEA:47848]
  4-methyl-5-(2-phosphooxyethyl)-thiazole + 4-amino-2-methyl-5-(diphosphooxymethyl)pyrimidine + H(+) = thiamine phosphate + diphosphate [RHEA:22328]
  2-[(2R,5Z)-2-carboxy-4-methylthiazol-5(2H)-ylidene]ethyl phosphate + 4-amino-2-methyl-5-(diphosphooxymethyl)pyrimidine + 2 H(+) = thiamine phosphate + CO2 + diphosphate [RHEA:47844]

Sub-pathway: thiamine diphosphate from thiamine phosphate
Step 1 of 1: thiamine-phosphate kinase (EC 2.7.4.16). Genes: thiL (FHR90_001196, A0A839UYD5)
  thiamine phosphate + ATP = thiamine diphosphate + ADP [RHEA:15913]

Not placed at a step:
Member: thiazole synthase (EC 2.8.1.10). Genes: thiG (FHR90_000774, A0A839UXW5)
  [ThiS sulfur-carrier protein]-C-terminal-Gly-aminoethanethioate + 2-iminoacetate + 1-deoxy-D-xylulose 5-phosphate = [ThiS sulfur-carrier protein]-C-terminal Gly-Gly + 2-[(2R,5Z)-2-carboxy-4-methylthiazol-5(2H)-ylidene]ethyl phosphate + 2 H2O + H(+) [RHEA:26297]
Member: aminopyrimidine aminohydrolase (EC 3.5.99.2). Genes: FHR90_002544 (A0A839UWL2), FHR90_001458 (A0A839UYD2)
  4-amino-5-aminomethyl-2-methylpyrimidine + H2O = 4-amino-5-hydroxymethyl-2-methylpyrimidine + NH4(+) [RHEA:31799]
  thiamine + H2O = 5-(2-hydroxyethyl)-4-methylthiazole + 4-amino-5-hydroxymethyl-2-methylpyrimidine + H(+) [RHEA:17509]
Other members. Genes: FHR90_001468 (A0A850NPL9)
